Chlorella Ohadii GEM (fayazsoleymani/c_ohadii_GEM), a genome-scale metabolic model of Chlorella ohadii: subsystems with one or two reactions (part 1 of 7)

nicotine biosynthesis
- 5-phospho-alpha-D-ribose 1-diphosphate + quinolinate + 2 H+ -> CO2 + beta-nicotinate D-ribonucleotide + diphosphate in the cytoplasm. quinolinate phosphoribosyltransferase (decarboxylating);nicotinate-nucleotide pyrophosphorylase;quinolinate phosphoribosyl transferase (decarboxylating) (EC 2.4.2.19), encoded by KAI7843930.1.
- glycerone phosphate + 2-iminosuccinate -> phosphate + 2 H2O + quinolinate in the chloroplast. quinolinate synthase (EC 2.5.1.72), encoded by KAI7845878.1.

superpathway of nicotine biosynthesis
- 5-phospho-alpha-D-ribose 1-diphosphate + quinolinate + 2 H+ -> CO2 + beta-nicotinate D-ribonucleotide + diphosphate in the cytoplasm. quinolinate phosphoribosyltransferase (decarboxylating);nicotinate-nucleotide pyrophosphorylase;quinolinate phosphoribosyl transferase (decarboxylating) (EC 2.4.2.19), encoded by KAI7843930.1.
- glycerone phosphate + 2-iminosuccinate -> phosphate + 2 H2O + quinolinate in the chloroplast. quinolinate synthase (EC 2.5.1.72), encoded by KAI7845878.1.

allantoin degradation to ureidoglycolate I (urea producing)
- (S)-(+)-allantoin + H2O -> allantoate + H+ in the endoplasmicReticulum. allantoinase (EC 3.5.2.5), encoded by KAI7841886.1.

phenylethylamine degradation I
- oxygen + 2-phenylethylamine + H2O -> ammonium + hydrogen peroxide + phenylacetaldehyde in the cytoplasm. phenylethylamine oxidase;monoamine oxidase, encoded by KAI7844182.1.

okenone biosynthesis
- Acceptor + all-trans neurosporene -> all-trans-lycopene + Donor-H2 in the cytoplasm. neurosporene desaturase;all-trans-neurosporene desaturase, encoded by KAI7846472.1.
- all-trans-lycopene -> gamma-carotene in the cytoplasm. lycopene beta-cyclase;lycopene beta-monocyclase;lycopen beta-monocyclase;lycopene beta cyclase;lycopene beta- cyclase (EC 5.5.1.19), encoded by KAI7844238.1 or KAI7837968.1.

spirilloxanthin and 2,2'-diketo-spirilloxanthin biosynthesis
- Acceptor + all-trans neurosporene -> all-trans-lycopene + Donor-H2 in the cytoplasm. neurosporene desaturase;all-trans-neurosporene desaturase, encoded by KAI7846472.1.

trans-lycopene biosynthesis I
- Acceptor + all-trans neurosporene -> all-trans-lycopene + Donor-H2 in the cytoplasm. neurosporene desaturase;all-trans-neurosporene desaturase, encoded by KAI7846472.1.
- prephytoene diphosphate -> diphosphate + 15-cis-phytoene in the mitochondrion. prephytoene diphosphate:geranylgeranyl-diphosphate, encoded by KAI7840748.1.

Methanobacterium thermoautotrophicum biosynthetic metabolism
- ATP + hydrogencarbonate + pyruvate -> ADP + oxaloacetate + H+ + phosphate in the mitochondrion. pyruvate carboxylase (EC 6.4.1.1), encoded by KAI7839092.1 or KAI7839093.1.
- phosphoenolpyruvate + hydrogencarbonate -> phosphate + oxaloacetate in the cytoplasm. phosphoenolpyruvate carboxylase (EC 4.1.1.31), encoded by KAI7846334.1 or KAI7840424.1 or KAI7840423.1.

L-selenocysteine biosynthesis I (bacteria)
- L-serine + tRNA-Sec + ATP -> AMP + L-seryl-SEC-tRNAs + diphosphate in the cytoplasm. L-serine:tRNASec ligase (AMP-forming);seryl-tRNAsec synthetase (EC 6.1.1.11), encoded by KAI7836726.1 and KAI7841623.1.
- selenide + H2O + ATP -> AMP + selenophosphate + phosphate in the cytoplasm. selenophosphate synthetase;selenide, water dikinase (EC 2.7.9.3), encoded by KAI7840732.1.

methylglyoxal degradation IV
- methylglyoxal + NADPH + H+ -> (S)-lactaldehyde + NADP+ in the cytoplasm. NADPH-dependent methylglyoxal reductase;methylglyoxal reductase (NADPH-dependent) (EC 1.1.1.283), encoded by KAI7839602.1 or KAI7840058.1 or KAI7842709.1.

methylglyoxal degradation V
- methylglyoxal + NADPH + H+ -> (S)-lactaldehyde + NADP+ in the cytoplasm. NADPH-dependent methylglyoxal reductase;methylglyoxal reductase (NADPH-dependent) (EC 1.1.1.283), encoded by KAI7839602.1 or KAI7840058.1 or KAI7842709.1.
- 2 Cytochromes-C-Oxidized + (S)-lactate -> 2 Cytochromes-C-Reduced + 2 H+ + pyruvate in the chloroplast. L-lactate dehydrogenase (EC 1.1.2.3), encoded by KAI7837439.1.

photosynthesis light reactions
- hn + 2 PLASTOQUINONE + 2 H2O -> 2 Plastoquinols + 4 H+ + oxygen in the thylakoidPlastid. photosystem II (EC 1.10.3.9), encoded by (KAI7835897.1 and KAI7839389.1 and KAI7844041.1 and KAI7845924.1) or KAI7845556.1 or KAI7838151.1 or KAI7836768.1 or KAI7838596.1 or KAI7838597.1 or KAI7839395.1 or KAI7840167.1 or KAI7840168.1 or KAI7841017.1 or KAI7843157.1 or KAI7844093.1 or KAI7845585.1 or KAI7845667.1 or KAI7845791.1 or KAI7845845.1.
- NADPH + 2 Oxidized-ferredoxins -> H+ + NADP+ + 2 Reduced-ferredoxins in the chloroplast. ferredoxin-NADP+ oxidoreductase;ferredoxinmdashNADP+ reductase;ferredoxin-NADP oxidoreductase;ferredoxin-NADP+ reductase (EC 1.18.1.2), encoded by KAI7840635.1 or KAI7840636.1 or KAI7845616.1.

D-glucuronate degradation I
- aldehydo-D-glucuronate + NADPH + H+ -> L-gulonate + NADP+ in the cytoplasm. D-glucuronate reductase (EC 1.1.1.19), encoded by KAI7845401.1.

4-hydroxyindole-3-carbonyl nitrile biosynthesis
- 2-hydroxy-2-(1H-indol-3-yl)acetonitrile + oxygen -> indole-3-carbonyl nitrile + hydrogen peroxide in the mitochondrion. 2-hydroxy-2-(1H-indol-3-yl)acetonitrile oxidase, encoded by KAI7846191.1.

D-xylose degradation IV
- acetyl-CoA + glyoxylate + H2O -> CoA + (S)-malate + H+ in the cytoplasm. malate synthase A;Malate synthase G GlcB;malate synthase G (EC 2.3.3.9), encoded by KAI7842680.1 or KAI7842679.1 or KAI7843294.1 or KAI7843295.1 or KAI7843968.1.
- D-xylono-1,5-lactone + H2O -> D-xylonate + H+ in the cytoplasm. xylono-1,5-lactonase (EC 3.1.1.110), encoded by KAI7843164.1.

L-arabinose degradation IV
- acetyl-CoA + glyoxylate + H2O -> CoA + (S)-malate + H+ in the cytoplasm. malate synthase A;Malate synthase G GlcB;malate synthase G (EC 2.3.3.9), encoded by KAI7842680.1 or KAI7842679.1 or KAI7843294.1 or KAI7843295.1 or KAI7843968.1.

chitin degradation to ethanol
- acetyl-CoA + glyoxylate + H2O -> CoA + (S)-malate + H+ in the cytoplasm. malate synthase A;Malate synthase G GlcB;malate synthase G (EC 2.3.3.9), encoded by KAI7842680.1 or KAI7842679.1 or KAI7843294.1 or KAI7843295.1 or KAI7843968.1.
- (S)-malate + NAD+ -> pyruvate + CO2 + NADH in the mitochondrion. malic enzyme (NAD);NAD+-dependent malate dehydrogenase;malate dehydrogenase, NAD-requiring (EC 1.1.1.38), encoded by KAI7844479.1 or KAI7837675.1 or KAI7837077.1 or KAI7841211.1 or KAI7836950.1.

glycolate and glyoxylate degradation II
- acetyl-CoA + glyoxylate + H2O -> CoA + (S)-malate + H+ in the cytoplasm. malate synthase A;Malate synthase G GlcB;malate synthase G (EC 2.3.3.9), encoded by KAI7842680.1 or KAI7842679.1 or KAI7843294.1 or KAI7843295.1 or KAI7843968.1.

8-oxo-(d)GTP detoxification I
- 8-oxo-GTP + H2O -> 8-oxo-GMP + diphosphate + H+ in the cytoplasm. 8-oxo-GTP-diphosphatase;8-oxo-7,8-dihydro-guanosine-triphosphate pyrophosphohydrolase (EC 3.6.1.55), encoded by KAI7838259.1.
- H2O + 8-oxo-dGTP -> H+ + diphosphate + 8-oxo-dGMP in the chloroplast. 8-oxo-dGTP diphosphatase;8-oxo-7,8-dihydro-deoxyguanosine-triphosphate pyrophosphohydrolase_chloroplast (EC 3.6.1.55), encoded by KAI7838259.1 or KAI7838483.1.

chitin derivatives degradation
- GLUCOSAMINE + ATP -> D-GLUCOSAMINE-6-P + H+ + ADP in the cytoplasm. glucosamine kinase (EC 2.7.1.8), encoded by KAI7839959.1.

tylosin biosynthesis
- macrocin + S-adenosyl-L-methionine -> tylosin + H+ + S-adenosyl-L-homocysteine in the endoplasmicReticulum. macrocin O-methyltransferase (EC 2.1.1.101), encoded by KAI7839545.1.

tRNA-uridine 2-thiolation (yeast mitochondria)
- Acceptor + glycine + GTP + METHYLENE-THF-GLU-N + tRNA-uridine34 + H2O -> DIHYDROFOLATE-GLU-N + Donor-H2 + GDP + tRNA-containing-5-CarbMeAminome-uridine + phosphate + 2 H+ in the cytoplasm. 5-carboxymethylaminomethyluridineuridine-[tRNA] synthase;5-carboxymethylaminomethyluridine-tRNA synthase, encoded by KAI7840665.1 or KAI7843456.1 or KAI7843457.1 or KAI7844301.1.
- L-cysteine + Cysteine-Desulfurase-L-cysteine -> L-alanine + L-Cysteine-Desulfurase-persulfide in the cytoplasm. cysteine desulfurase;L-cysteine:[protein cysteine] sulfurtransferase, encoded by KAI7844863.1 or KAI7837953.1.

androgen biosynthesis
- testosterone + H+ + NADPH -> 17-beta-hydroxy-5-alpha-androstan-3-one + NADP+ in the endoplasmicReticulum. testosterone 5alpha-reductase (EC 1.3.1.22), encoded by KAI7842014.1.

L-methionine degradation I (to L-homocysteine)
- S-adenosyl-L-homocysteine + H2O -> adenosine + L-homocysteine in the cytoplasm. S-adenosylhomocysteine hydrolase;adenosylhomocysteinase (EC 3.13.2.1), encoded by KAI7845805.1 or KAI7845806.1.
- ATP + L-methionine + H2O -> phosphate + diphosphate + S-adenosyl-L-methionine in the mitochondrion. methionine adenosyltransferase;S-adenosylmethionine synthase;S-adenosylmethionine synthetase (EC 2.5.1.6), encoded by KAI7842652.1.

S-adenosyl-L-methionine cycle II
- S-adenosyl-L-homocysteine + H2O -> adenosine + L-homocysteine in the cytoplasm. S-adenosylhomocysteine hydrolase;adenosylhomocysteinase (EC 3.13.2.1), encoded by KAI7845805.1 or KAI7845806.1.
- ATP + L-methionine + H2O -> phosphate + diphosphate + S-adenosyl-L-methionine in the mitochondrion. methionine adenosyltransferase;S-adenosylmethionine synthase;S-adenosylmethionine synthetase (EC 2.5.1.6), encoded by KAI7842652.1.

L-threonine degradation II
- NAD+ + L-threonine -> L-2-amino-3-oxobutanoate + NADH + H+ in the cytoplasm. threonine dehydrogenase;L-threonine dehydrogenase (EC 1.1.1.103), encoded by KAI7843314.1.

sterol:steryl ester interconversion (yeast)
- lanosteryl oleate + H2O -> lanosterol + oleate + H+ in the mitochondrion. steryl ester hydrolase (EC 3.1.1.13), encoded by KAI7838318.1.
- ergosteryl oleate + H2O -> ergosterol + oleate + H+ in the mitochondrion. steryl ester hydrolase (EC 3.1.1.13), encoded by KAI7838318.1.

all-trans-farnesol biosynthesis
- isopentenyl diphosphate + geranyl diphosphate -> (2E,6E)-farnesyl diphosphate + diphosphate in the thylakoidPlastid. farnesyl diphosphate synthase;omega,E,E-farnesyl diphosphate synthase;farnesyl pyrophosphate synthase (EC 2.5.1.10), encoded by KAI7838529.1.
- prenyl diphosphate + isopentenyl diphosphate -> diphosphate + geranyl diphosphate in the cytoplasm. dimethylallyltransferase;geranyl pyrophosphate synthase;geranyl diphosphate synthase;geranylpyrophosphate synthase;dimethylallyltranstransferase (EC 2.5.1.1), encoded by KAI7838529.1 and KAI7838536.1 and KAI7842723.1.

bisabolene biosynthesis (engineered)
- isopentenyl diphosphate + geranyl diphosphate -> (2E,6E)-farnesyl diphosphate + diphosphate in the thylakoidPlastid. farnesyl diphosphate synthase;omega,E,E-farnesyl diphosphate synthase;farnesyl pyrophosphate synthase (EC 2.5.1.10), encoded by KAI7838529.1.
- prenyl diphosphate + isopentenyl diphosphate -> diphosphate + geranyl diphosphate in the cytoplasm. dimethylallyltransferase;geranyl pyrophosphate synthase;geranyl diphosphate synthase;geranylpyrophosphate synthase;dimethylallyltranstransferase (EC 2.5.1.1), encoded by KAI7838529.1 and KAI7838536.1 and KAI7842723.1.

methyl phomopsenoate biosynthesis
- isopentenyl diphosphate + geranyl diphosphate -> (2E,6E)-farnesyl diphosphate + diphosphate in the thylakoidPlastid. farnesyl diphosphate synthase;omega,E,E-farnesyl diphosphate synthase;farnesyl pyrophosphate synthase (EC 2.5.1.10), encoded by KAI7838529.1.
- isopentenyl diphosphate + (2E,6E)-farnesyl diphosphate -> geranylgeranyl diphosphate + diphosphate in the thylakoidPlastid. omega,E,E,E-geranyl-geranyl diphosphate synthase;farnesyltranstransferase;geranylgeranyl pyrophosphate synthase;geranylgeranyl diohosphate synthase;geranylgeranyl diphosphate synthase;fusicoccadiene synthase (EC 2.5.1.29), encoded by KAI7838529.1.

trans, trans-farnesyl diphosphate biosynthesis
- isopentenyl diphosphate + geranyl diphosphate -> (2E,6E)-farnesyl diphosphate + diphosphate in the thylakoidPlastid. farnesyl diphosphate synthase;omega,E,E-farnesyl diphosphate synthase;farnesyl pyrophosphate synthase (EC 2.5.1.10), encoded by KAI7838529.1.
- prenyl diphosphate + isopentenyl diphosphate -> diphosphate + geranyl diphosphate in the cytoplasm. dimethylallyltransferase;geranyl pyrophosphate synthase;geranyl diphosphate synthase;geranylpyrophosphate synthase;dimethylallyltranstransferase (EC 2.5.1.1), encoded by KAI7838529.1 and KAI7838536.1 and KAI7842723.1.

extended VTC2 cycle
- GDP-beta-L-galactose + alpha-D-glucopyranose 1-phosphate -> beta-L-galactose 1-phosphate + GDP-alpha-D-glucose in the cytoplasm. GDP-L-galactose:glucose-1-phosphate guanylyltransferase (EC 2.7.7.69), encoded by KAI7837290.1.

4-aminobutanoate degradation I
- succinate semialdehyde + H2O + NAD+ -> 2 H+ + NADH + succinate in the chloroplast. succinate semialdehyde dehydrogenase;succinate semialdehyde dehydrogenase (NAD+);succinate-semialdehyde dehydrogenase (NAD+) (EC 1.2.1.24), encoded by KAI7841059.1.
- 2-oxoglutarate + GABA -> L-glutamate + succinate semialdehyde in the mitochondrion. 4-aminobutyrate transaminase;gamma-aminobutyrate transaminase;4-aminobutyrate aminotransferase (EC 2.6.1.19), encoded by KAI7841462.1. Closed in the default model.

4-aminobutanoate degradation IV
- succinate semialdehyde + H2O + NAD+ -> 2 H+ + NADH + succinate in the chloroplast. succinate semialdehyde dehydrogenase;succinate semialdehyde dehydrogenase (NAD+);succinate-semialdehyde dehydrogenase (NAD+) (EC 1.2.1.24), encoded by KAI7841059.1.

N-methylpyrrolidone degradation
- succinate semialdehyde + H2O + NAD+ -> 2 H+ + NADH + succinate in the chloroplast. succinate semialdehyde dehydrogenase;succinate semialdehyde dehydrogenase (NAD+);succinate-semialdehyde dehydrogenase (NAD+) (EC 1.2.1.24), encoded by KAI7841059.1.

5-deoxystrigol biosynthesis
- 9-cis-10'-apo-beta-carotenal + 2 oxygen -> carlactone + (2E,4E,6E)-7-hydroxy-4-methylhepta-2,4,6-trienal in the cytoplasm. 9-cis-10'-apo-beta-carotenal cleavage dioxygenase (EC 1.13.11.69), encoded by KAI7842354.1.

inosine 5'-phosphate degradation
- IMP + NAD+ + H2O -> NADH + XMP + H+ in the cytoplasm. inosine-5'-monophosphate dehydrogenase;inosine 5'-monophosphate dehydrogenase;IMP dehydrogenase (EC 1.1.1.205), encoded by KAI7839172.1.
- XMP + H2O -> xanthosine + phosphate in the cytoplasm. XMP phosphohydrolase;XMP 5'-nucleotidase (EC 3.1.3.5), encoded by KAI7836112.1 or KAI7837934.1 or KAI7841826.1 or KAI7843965.1.

urate conversion to allantoin II
- H+ + urate + oxygen + NADH -> (S)-5-hydroxyisourate + H2O + NAD+ in the mitochondrion. FAD-dependent urate hydroxylase (EC 1.14.13.113), encoded by KAI7842155.1.

methylquercetin biosynthesis
- quercetin + S-adenosyl-L-methionine -> S-adenosyl-L-homocysteine + isorhamnetin + H+ in the cytoplasm. quercetin 3'-O-methyltransferase (EC 2.1.1.42), encoded by KAI7843197.1.

polymethylated quercetin biosynthesis
- quercetin + S-adenosyl-L-methionine -> S-adenosyl-L-homocysteine + isorhamnetin + H+ in the cytoplasm. quercetin 3'-O-methyltransferase (EC 2.1.1.42), encoded by KAI7843197.1.

quercetin sulfate biosynthesis
- quercetin + S-adenosyl-L-methionine -> S-adenosyl-L-homocysteine + isorhamnetin + H+ in the cytoplasm. quercetin 3'-O-methyltransferase (EC 2.1.1.42), encoded by KAI7843197.1.

S-methyl-5'-thioadenosine degradation I
- H2O + S-methyl-5'-thioadenosine -> adenine + 5-(methylsulfanyl)-alpha-D-ribose in the cytoplasm. 5'-methylthioadenosine nucleosidase;MTA nucleosidase (EC 3.2.2.9, 3.2.2.16), encoded by KAI7841136.1.
- 5-(methylsulfanyl)-alpha-D-ribose + ATP -> S-methyl-5-thio-alpha-D-ribose 1-phosphate + H+ + ADP in the cytoplasm. MTR kinase;5'-methylthioribose kinase (EC 2.7.1.100), encoded by KAI7845849.1.

gallate biosynthesis
- 3-dehydroquinate -> 3-dehydroshikimate + H2O in the cytoplasm. dehydroquinate dehydratase;3-dehydroquinate dehydratase (EC 4.2.1.10), encoded by KAI7844252.1.
- 3-dehydroshikimate + NADP+ -> 3,5-didehydroshikimate + NADPH + H+ in the cytoplasm. 3-dehydroshikimate dehydrogenase, encoded by KAI7844252.1.

glucosinolate biosynthesis from hexahomomethionine
- 8-(methylsulfanyl)octyl-glucosinolate + NADPH + oxygen + H+ -> 8-(methylsulfinyl)octyl-glucosinolate + NADP+ + H2O in the cytoplasm. 8-(methylthio)octylglucosinolate S-oxygenase (EC 1.14.13.237), encoded by KAI7844346.1.

gibberellin biosynthesis III (early C-13 hydroxylation)
- 2-oxoglutarate + gibberellin A20 + oxygen -> CO2 + gibberellin A1 + succinate in the cytoplasm. (gibberellin-20),2-oxoglutarate:oxygen oxidoreductase (3beta-hydroxylating);gibberellin 3-oxidase;GA20 3beta-dioxygenase (EC 1.14.11.15), encoded by KAI7845092.1.

diphthamide biosynthesis I (archaea)
- ammonium + DIPHTINE + ATP -> AMP + DIPHTHAMIDE + diphosphate + H+ in the cytoplasm. diphthinemdashammonia ligase (EC 6.3.1.14), encoded by KAI7841352.1.
- S-adenosyl-L-methionine + eEF-2-Histidines -> 2-3-CARBOXY-3-AMINOPROPYL-L-HISTIDINE + H+ + S-methyl-5'-thioadenosine in the cytoplasm. 2-(3-amino-3-carboxypropyl)histidine synthase (EC 2.5.1.108), encoded by KAI7838390.1.

nitric oxide biosynthesis II (mammals)
- L-citrulline + ATP + L-aspartate -> L-arginino-succinate + H+ + AMP + diphosphate in the chloroplast. arginosuccinate synthetase;argininosuccinate synthase (EC 6.3.4.5), encoded by KAI7836327.1 or KAI7836328.1.
- 2 L-arginine + 3 NADPH + 4 oxygen + H+ -> 3 NADP+ + 4 H2O + 2 nitric oxide + 2 L-citrulline in the cytoplasm. nitric-oxide synthase;nitric oxide synthase (EC 1.14.13.39), encoded by KAI7837984.1 or KAI7841917.1 or KAI7836192.1 or KAI7840338.1 or KAI7841210.1.

urea cycle
- L-citrulline + ATP + L-aspartate -> L-arginino-succinate + H+ + AMP + diphosphate in the chloroplast. arginosuccinate synthetase;argininosuccinate synthase (EC 6.3.4.5), encoded by KAI7836327.1 or KAI7836328.1.
- carbamoyl phosphate + L-ornithine -> H+ + phosphate + L-citrulline in the mitochondrion. ornithine carbamoyltransferase;L-ornithine carbamoyltransferase;ornithine carbamoyltransferase, catabolic (EC 2.1.3.3), encoded by KAI7841699.1.

L-asparagine degradation I
- L-asparagine + H2O -> L-aspartate + ammonium in the chloroplast. L-asparaginase (EC 3.5.1.38, 3.5.1.1), encoded by KAI7843468.1.

superpathway of L-aspartate and L-asparagine biosynthesis
- L-asparagine + H2O -> L-aspartate + ammonium in the chloroplast. L-asparaginase (EC 3.5.1.38, 3.5.1.1), encoded by KAI7843468.1.

putrescine degradation III
- 4-acetamidobutanal + NAD+ + H2O -> 4-acetamidobutanoate + NADH + 2 H+ in the cytoplasm. 4-acetamidobutanal dehydrogenase (EC 1.2.1.3), encoded by KAI7843054.1 or KAI7845087.1.
- H2O + oxygen + N-acetylputrescine -> ammonium + hydrogen peroxide + 4-acetamidobutanal in the extracellular. N-acetylputrescine oxidase (EC 1.4.3.4), encoded by KAI7838053.1 or KAI7845494.1.

pyrimidine ribonucleosides salvage III
- cytidine + H2O -> cytosine + D-Ribofuranose in the cytoplasm. cytidine nucleosidase (EC 3.2.2.3), encoded by KAI7845743.1.

3-methylthiopropanoate biosynthesis
- 1,2-dihydroxy-5-(methylsulfanyl)pent-1-en-3-one + oxygen -> carbon monoxide + 3-(methylsulfanyl)propanoate + formate + H+ in the cytoplasm. acireductone dioxygenase [nickel(II)-requiring];1,2-dihydroxy-5-(methylthio)pent-1-en-3-one:oxygen oxidoreductase (formate- and CO-forming) (EC 1.13.11.53), encoded by KAI7843768.1.

fatty acid beta-oxidation V (unsaturated, odd number, di-isomerase-dependent)
- trans-3-cis-5-dienoyl-CoA -> TETRADEHYDROACYL-COA in the peroxisome. Delta3,5-Delta2,4-dienoyl-CoA isomerase;delta3,5-delta2,4-dienoyl-CoA isomerase (EC 5.3.3.21), encoded by KAI7839926.1.
- cis-5-enoyl-CoA + oxygen -> trans-2-cis-5-dienoyl-CoA + hydrogen peroxide in the peroxisome. acyl-CoA oxidase;fatty-acyl coenzyme A oxidase (EC 1.3.3.6), encoded by KAI7838260.1 and KAI7838456.1 and KAI7839891.1 and KAI7841362.1 and KAI7841971.1.

artemisinin and arteannuin B biosynthesis
- artemisinic aldehyde + NADPH + H+ -> (11R)-dihydroartemisinic aldehyde + NADP+ in the cytoplasm. artemisinic aldehyde Delta11(13)-reductase (EC 1.3.1.92), encoded by KAI7835539.1.

phosphatidate metabolism, as a signaling molecule
- DIACYLGLYCEROL + ATP -> H+ + ADP + L-PHOSPHATIDATE in the lysosomeVacuole. diacylglycerol kinase (EC 2.7.1.107), encoded by KAI7841018.1.
- DIACYLGLYCEROL-PYROPHOSPHATE + H2O -> L-PHOSPHATIDATE + H+ + phosphate in the endoplasmicReticulum. diacylglycerol diphosphate phosphatase;diacylglycerol pyrophosphate phosphatase (EC 3.6.1.75), encoded by KAI7842352.1.

UTP and CTP de novo biosynthesis
- UMP + ATP -> UDP + ADP in the cytoplasm. UMP kinase (EC 2.7.4.22, 2.7.4.14), encoded by KAI7844701.1 or KAI7844118.1.
- UTP + H2O + ATP + L-glutamine -> phosphate + 2 H+ + ADP + L-glutamate + CTP in the cytoplasm. CTP synthetase;CTP synthase (EC 6.3.4.2), encoded by KAI7835726.1.

GDP-mannose biosynthesis
- GTP + alpha-D-mannose 1-phosphate + H+ -> GDP-alpha-D-mannose + diphosphate in the cytoplasm. GDP-D-mannose pyrophosphorylase;mannose-1-phosphate-guanyltransferase;mannose-1-phosphate guanylyltransferase (EC 2.7.7.13), encoded by KAI7837580.1.
- D-glucopyranose-6-phosphate -> 6-O-phosphonato-beta-D-fructofuranose in the cytoplasm. glucose-6-phosphate isomerase;phosphoglucose isomerase;phosphohexose isomerase;glucose 6-phosphate isomerase;Glucose-6-phosphate isomerase (EC 5.3.1.9), encoded by KAI7835527.1 and KAI7837397.1. Closed in the default model.

free phenylpropanoid acid biosynthesis
- 5-hydroxyferulate + S-adenosyl-L-methionine -> S-adenosyl-L-homocysteine + sinapate + H+ in the cytoplasm. 5-hydroxyferulate O-methyltransferase (EC 2.1.1.68), encoded by KAI7843197.1.

pyrimidine deoxyribonucleotides dephosphorylation
- dCTP + H2O -> dCMP + H+ + diphosphate in the mitochondrion. dCTP diphosphatase;dCTP pyrophosphohydrolase (EC 3.6.1.9, 3.6.1.12, 3.6.1.65), encoded by KAI7836819.1.
- H2O + dUTP -> H+ + diphosphate + dUMP in the mitochondrion. dUTP diphosphatase;dUTP pyrophosphohydrolase;deoxyuridine 5'-triphosphate nucleotidohydrolase (EC 3.6.1.23, 3.6.1.9), encoded by KAI7844965.1.

nonaprenyl diphosphate biosynthesis II
- 5 isopentenyl diphosphate + geranylgeranyl diphosphate -> all-trans-nonaprenyl diphosphate + 5 diphosphate in the chloroplast. geranylgeranyl-diphosphate all-trans-nonaprenyl diphosphate synthase (EC 2.5.1.85), encoded by KAI7837450.1.

10,13-epoxy-11-methyl-octadecadienoate biosynthesis
- E-11-methyl-12-octadec-12-enoate-lipid + Acceptor + oxygen -> epoxy-11-methyl-octadecadienoate-lipid + H2O + Donor-H2 in the endoplasmicReticulum. (E)-11-methyl-12-octadec-12-enoate hydroxylase/cyclase, encoded by KAI7837590.1.

omega-sulfo-II-dihydromenaquinone-9 biosynthesis
- omega-hydroxy-beta-dihydromenaquinone-9 + 3'-phosphoadenylyl-sulfate -> adenosine 3',5'-bisphosphate + omega-sulfo-beta-dihydromenaquinone-9 + H+ in the cytoplasm. omega-hydroxy-beta-dihydromenaquinone-9  sulfotransferase (EC 2.8.2.40), encoded by KAI7841852.1.

glycerol-3-phosphate shuttle
- glycerone phosphate + NADH + H+ -> sn-glycerol 3-phosphate + NAD+ in the cytoplasm. glycerol-3-phosphate dehydrogenase (NAD-dependent);glycerol 3-phosphate dehydrogenase (EC 1.1.1.8), encoded by KAI7839328.1.
- sn-glycerol 3-phosphate + ETR-Quinones -> glycerone phosphate + ETR-Quinols in the mitochondrion. glycerol-3-phosphate dehydrogenase (EC 1.1.5.3), encoded by KAI7843591.1.

phosphatidate biosynthesis (yeast)
- glycerone phosphate + NADH + H+ -> sn-glycerol 3-phosphate + NAD+ in the cytoplasm. glycerol-3-phosphate dehydrogenase (NAD-dependent);glycerol 3-phosphate dehydrogenase (EC 1.1.1.8), encoded by KAI7839328.1.

ABH and Lewis epitopes biosynthesis from type 1 precursor disaccharide
- BETA-ACETYLGLUCOSAMINIDE + UDP-alpha-D-galactose -> UDP + beta-Gal-13-beta-GlcNac-R + H+ in the cytoplasm. UDP-galactose:beta-N-acetyl-glucosamine beta-1,3-galactosyltransferase;globotetraosylceramide beta-1,3-galactosyltransferase;N-acetyl-beta-D-glucosaminide beta-(1,3)-galactosyltransferase (EC 2.4.1.86), encoded by KAI7844774.1.

biosynthesis of Lewis epitopes (H. pylori)
- BETA-ACETYLGLUCOSAMINIDE + UDP-alpha-D-galactose -> UDP + beta-Gal-13-beta-GlcNac-R + H+ in the cytoplasm. UDP-galactose:beta-N-acetyl-glucosamine beta-1,3-galactosyltransferase;globotetraosylceramide beta-1,3-galactosyltransferase;N-acetyl-beta-D-glucosaminide beta-(1,3)-galactosyltransferase (EC 2.4.1.86), encoded by KAI7844774.1.

mitomycin biosynthesis
- 6-demethylmitomycin B + S-adenosyl-L-methionine -> S-adenosyl-L-homocysteine + mitomycin B in the cytoplasm. mitomycin B 6-O-methyltransferase (EC 2.1.1.316), encoded by KAI7839004.1 or KAI7845081.1.
- S-adenosyl-L-methionine + 6-demethylmitomycin A -> S-adenosyl-L-homocysteine + mitomycin A in the endoplasmicReticulum. mitomycin A 6-O-methyltransferase_endoplasmicReticulum (EC 2.1.1.316), encoded by KAI7839004.1 or KAI7845081.1.

fatty acid beta-oxidation VII (yeast peroxisome)
- ATP + CoA + CPD66-39 -> Saturated-Fatty-Acyl-CoA + AMP + diphosphate in the peroxisome. Long-chain-fatty-acid--CoA ligase ACSBG2;fatty acid-CoA ligase;long-chain acyl-CoA synthetase;Long-chain-fatty-acid--CoA ligase 5;Long-chain-fatty-acid--CoA ligase ACSBG1;fatty acid:CoA ligase (AMP-forming);fatty acyl-CoA synthetase;Long-chain-fatty-acid--CoA ligase 3;Long-chain-fatty-acid--CoA ligase 6;Long-chain-fatty-acid--CoA ligase 4;short chain acyl-CoA synthetase;2,3,4-saturated fatty acyl-CoA ligase, encoded by KAI7845744.1.
- Saturated-Fatty-Acyl-CoA + oxygen -> TRANS-D2-ENOYL-COA + hydrogen peroxide in the peroxisome. fatty-acyl coenzyme A oxidase;acyl-CoA oxidase;acyl coA oxidase;branched chain fatty acyl-CoA oxidase;acyl-coenzyme A oxidase (EC 1.3.3.6), encoded by KAI7838260.1 and KAI7838456.1 and KAI7839891.1 and KAI7841362.1 and KAI7841971.1.

L-glutamate degradation IX (via 4-aminobutanoate)
- H+ + L-glutamate -> 4-aminobutanoate + CO2 in the cytoplasm. glutamate decarboxylase;glutamate decarboxylase B;glutamate decarboxylase A (EC 4.1.1.15), encoded by KAI7839398.1 or KAI7843098.1.

L-cysteine degradation III
- 3-mercaptopyruvate + Red-Thioredoxin -> hydrogen sulfide + Ox-Thioredoxin + pyruvate in the cytoplasm. 3-mercaptopyruvate sulfurtransferase;3-mercaptopyruvate:cyanide sulfurtransferase (EC 2.8.1.2), encoded by KAI7841183.1 or KAI7842175.1.

pyruvate fermentation to opines
- L-arginine + NADH + H+ + pyruvate -> D-octopine + NAD+ + H2O in the cytoplasm. D-octopine synthase (EC 1.5.1.11), encoded by KAI7836457.1.

indole glucosinolate activation (intact plant cell)
- indol-3-ylmethylisothiocyanate-glutathione + H2O -> indol-3-ylmethylisothiocyanate-[gamma-Glu-Cys} + glycine in the mitochondrion. indol-3-ylmethylisothiocyanate-glutatione carboxypeptidase (EC 3.4.17.25), encoded by KAI7846153.1.

polymethylated myricetin biosynthesis (tomato)
- myricetin + S-adenosyl-L-methionine -> S-adenosyl-L-homocysteine + laricitrin + H+ in the cytoplasm. myricetin 3'-O-methyltransferase;myricetin O-methyltransferase (EC 2.1.1.267), encoded by KAI7843197.1.
- laricitrin + S-adenosyl-L-methionine -> S-adenosyl-L-homocysteine + syringetin + H+ in the cytoplasm. laricitrin 5'-O-methyltransferase;laricitrin O-methyltransferase (EC 2.1.1.267), encoded by KAI7843197.1.

syringetin biosynthesis
- myricetin + S-adenosyl-L-methionine -> S-adenosyl-L-homocysteine + laricitrin + H+ in the cytoplasm. myricetin 3'-O-methyltransferase;myricetin O-methyltransferase (EC 2.1.1.267), encoded by KAI7843197.1.
- laricitrin + S-adenosyl-L-methionine -> S-adenosyl-L-homocysteine + syringetin + H+ in the cytoplasm. laricitrin 5'-O-methyltransferase;laricitrin O-methyltransferase (EC 2.1.1.267), encoded by KAI7843197.1.

cyanuric acid degradation I
- urea-1-carboxylate + H2O -> 2 carbamate + H+ in the cytoplasm. allophanate hydrolase, encoded by KAI7838879.1 and KAI7838880.1 and KAI7838881.1.

cyanuric acid degradation II
- urea-1-carboxylate + H2O -> 2 carbamate + H+ in the cytoplasm. allophanate hydrolase, encoded by KAI7838879.1 and KAI7838880.1 and KAI7838881.1.

urea degradation I
- CO2 + urea + H2O + ATP -> urea-1-carboxylate + phosphate + 2 H+ + ADP in the cytoplasm. urea carboxylase (EC 6.3.4.6), encoded by KAI7838881.1.
- urea-1-carboxylate + H2O -> 2 carbamate + H+ in the cytoplasm. allophanate hydrolase, encoded by KAI7838879.1 and KAI7838880.1 and KAI7838881.1.

C20 prostanoid biosynthesis
- prostaglandin-H2 -> prostaglandin E2 in the mitochondrion. prostaglandin E synthase (EC 5.3.99.3), encoded by KAI7838862.1 or KAI7838863.1.
- prostaglandin-H2 -> thromboxane A2 in the mitochondrion. thromboxane-A synthase_mitochondrion (EC 5.3.99.5), encoded by KAI7836607.1 or KAI7837331.1 or KAI7837525.1 or KAI7840956.1.

(aminomethyl)phosphonate degradation
- adenine + 5-phospho-alpha-D-ribose 1-diphosphate -> AMP + diphosphate in the cytoplasm. adenine phosphoribosyltransferase (EC 2.4.2.7), encoded by KAI7840753.1.

adenine and adenosine salvage I
- adenine + 5-phospho-alpha-D-ribose 1-diphosphate -> AMP + diphosphate in the cytoplasm. adenine phosphoribosyltransferase (EC 2.4.2.7), encoded by KAI7840753.1.

adenine and adenosine salvage II
- adenosine + H2O -> adenine + D-Ribofuranose in the cytoplasm. adenosine nucleosidase (EC 3.2.2.7), encoded by KAI7841493.1.
- adenine + 5-phospho-alpha-D-ribose 1-diphosphate -> AMP + diphosphate in the cytoplasm. adenine phosphoribosyltransferase (EC 2.4.2.7), encoded by KAI7840753.1.

glyphosate degradation III
- adenine + 5-phospho-alpha-D-ribose 1-diphosphate -> AMP + diphosphate in the cytoplasm. adenine phosphoribosyltransferase (EC 2.4.2.7), encoded by KAI7840753.1.

L-threonine biosynthesis
- O-phospho-L-homoserine + H2O -> L-threonine + phosphate in the cytoplasm. threonine synthase (EC 4.2.3.1), encoded by KAI7835372.1.
- ATP + L-homoserine -> H+ + ADP + O-phospho-L-homoserine in the chloroplast. homoserine kinase (EC 2.7.1.39), encoded by KAI7840387.1.

chlorophyll a degradation I
- pheophorbide a + 2 H+ + oxygen + 2 Reduced-ferredoxins -> epoxypheophorbide a + H2O + 2 Oxidized-ferredoxins in the chloroplast. pheophorbide a oxygenase, encoded by KAI7840725.1.

chlorophyll a degradation II
- pheophytin a + H2O -> pheophorbide a + 2 H+ + phytol in the chloroplast. pheophytinase a;chlorophyllase (EC 3.1.1.14), encoded by KAI7837094.1.
- pheophorbide a + 2 H+ + oxygen + 2 Reduced-ferredoxins -> epoxypheophorbide a + H2O + 2 Oxidized-ferredoxins in the chloroplast. pheophorbide a oxygenase, encoded by KAI7840725.1.

allopregnanolone biosynthesis
- progesterone + H+ + NADPH -> 5alpha-pregnane-3,20-dione + NADP+ in the endoplasmicReticulum. progesterone 5alpha-reductase (EC 1.3.1.22), encoded by KAI7842014.1.

digitoxigenin biosynthesis
- progesterone + H+ + NADPH -> 5alpha-pregnane-3,20-dione + NADP+ in the endoplasmicReticulum. progesterone 5alpha-reductase (EC 1.3.1.22), encoded by KAI7842014.1.

menthol biosynthesis
- (-)-menthone + NADPH + H+ -> (-)-menthol + NADP+ in the cytoplasm. (-)-menthol dehydrogenase;(-)-menthol:NADP+ oxidoreductase (EC 1.1.1.207), encoded by KAI7844205.1.
- (-)-menthone + NADPH + H+ -> (+)-neomenthol + NADP+ in the cytoplasm. (+)-neomenthol:NADP+ oxidoreductase;(+)-neomenthol dehydrogenase (EC 1.1.1.208), encoded by KAI7844205.1.

acyl-CoA hydrolysis
- H2O + Saturated-Fatty-Acyl-CoA -> CoA + CPD66-39 + H+ in the cytoplasm. Acyl-coenzyme A thioesterase 8;Acyl-coenzyme A thioesterase 9, mitochondrial;acyl-CoA thioesterase;Cytosolic acyl coenzyme A thioester hydrolase (EC 3.1.2.20), encoded by KAI7836532.1 or KAI7836665.1.

phthiocerol biosynthesis
- C33-phthiodiolenone A + H+ + NADPH -> C33-phthiodiolone A + NADP+ in the mitochondrion. C33-phthiodiolenone A reductase, encoded by KAI7842589.1.

protein O-[N-acetyl]-glucosylation
- Glycoprotein-L-serine-or-L-threonine + UDP-N-acetyl-alpha-D-glucosamine -> D-Glc-NAc--Glycoproteins + UDP + H+ in the cytoplasm. UDP-N-acetylglucosamine:glycoprotein beta-N-acetylglucosaminyltransferase (EC 2.4.1.255), encoded by KAI7842191.1.

adenine and adenosine salvage VI
- adenosine + ATP -> AMP + H+ + ADP in the cytoplasm. adenosine kinase (EC 2.7.1.20), encoded by KAI7844663.1.

4-hydroxybenzoate biosynthesis II (bacteria)
- chorismate -> 4-hydroxybenzoate + pyruvate in the cytoplasm. chorismate lyase (EC 4.1.3.40), encoded by KAI7838452.1.

p-HBAD biosynthesis
- chorismate -> 4-hydroxybenzoate + pyruvate in the cytoplasm. chorismate lyase (EC 4.1.3.40), encoded by KAI7838452.1.

phenolphthiocerol biosynthesis
- chorismate -> 4-hydroxybenzoate + pyruvate in the cytoplasm. chorismate lyase (EC 4.1.3.40), encoded by KAI7838452.1.
- C36-phenolphthiodiolenone A + H+ + NADPH -> C36-phenolphthiodiolone A + NADP+ in the mitochondrion. C36-phenolphthiodiolenone A reductase, encoded by KAI7842589.1.

polybrominated dihydroxylated diphenyl ethers biosynthesis
- chorismate -> 4-hydroxybenzoate + pyruvate in the cytoplasm. chorismate lyase (EC 4.1.3.40), encoded by KAI7838452.1.

polybrominated phenols biosynthesis
- chorismate -> 4-hydroxybenzoate + pyruvate in the cytoplasm. chorismate lyase (EC 4.1.3.40), encoded by KAI7838452.1.

spongiadioxin C biosynthesis
- chorismate -> 4-hydroxybenzoate + pyruvate in the cytoplasm. chorismate lyase (EC 4.1.3.40), encoded by KAI7838452.1.

tetrahydromethanopterin biosynthesis
- chorismate -> 4-hydroxybenzoate + pyruvate in the cytoplasm. chorismate lyase (EC 4.1.3.40), encoded by KAI7838452.1.
- D-erythro-7,8-dihydroneopterin -> 6-(hydroxymethyl)-7,8-dihydropterin + glycolaldehyde in the mitochondrion. dihydroneopterin aldolase;7,8-dihydroneopterin aldolase (EC 4.1.2.25), encoded by KAI7836408.1 and KAI7839512.1.

ubiquinol-8 biosynthesis (eukaryotic)
- chorismate -> 4-hydroxybenzoate + pyruvate in the cytoplasm. chorismate lyase (EC 4.1.3.40), encoded by KAI7838452.1.

wax esters biosynthesis I
- Long-Chain-Acyl-CoAs + 2 H+ + 2 NADPH -> Long-chain-alcohols + 2 NADP+ + CoA in the endoplasmicReticulum. fatty acyl reductase;alcohol-forming fatty acyl-CoA reductase;long-chain acyl-CoA reductase (EC 1.2.1.84), encoded by KAI7841576.1.

oleate beta-oxidation (reductase-dependent, yeast)
- (2E,4E)-tetradeca-2,4-dienoyl-CoA + H+ + NADPH -> (3E)-tetradec-3-enoyl-CoA + NADP+ in the peroxisome. 2,4-dienoyl-CoA reductase (EC 1.3.1.124), encoded by KAI7845923.1.

cardiolipin biosynthesis I
- CDPDIACYLGLYCEROL + sn-glycerol 3-phosphate -> L-1-PHOSPHATIDYL-GLYCEROL-P + H+ + CMP in the endoplasmicReticulum. phosphatidylglycerolphosphate synthase;CDP-diacylglycerol glycerol-3-phosphate 3-phosphatidyltransferase;CDP-diacylglycerol--glycerol-3-phosphate 3-phosphatidyltransferase;CDP-diacylglycerolmdashglycerol-3-phosphate 3-phosphatidyltransferase (EC 2.7.8.5), encoded by KAI7840613.1 or KAI7835424.1.
- H2O + L-1-PHOSPHATIDYL-GLYCEROL-P -> phosphate + L-1-PHOSPHATIDYL-GLYCEROL in the mitochondrion. phosphatidylglycerophosphatase;phosphatidylglycerolphosphate phosphatase (EC 3.1.3.27), encoded by KAI7842791.1.

cardiolipin biosynthesis III
- CDPDIACYLGLYCEROL + sn-glycerol 3-phosphate -> L-1-PHOSPHATIDYL-GLYCEROL-P + H+ + CMP in the endoplasmicReticulum. phosphatidylglycerolphosphate synthase;CDP-diacylglycerol glycerol-3-phosphate 3-phosphatidyltransferase;CDP-diacylglycerol--glycerol-3-phosphate 3-phosphatidyltransferase;CDP-diacylglycerolmdashglycerol-3-phosphate 3-phosphatidyltransferase (EC 2.7.8.5), encoded by KAI7840613.1 or KAI7835424.1.
- H2O + L-1-PHOSPHATIDYL-GLYCEROL-P -> phosphate + L-1-PHOSPHATIDYL-GLYCEROL in the mitochondrion. phosphatidylglycerophosphatase;phosphatidylglycerolphosphate phosphatase (EC 3.1.3.27), encoded by KAI7842791.1.

phosphatidylglycerol biosynthesis I (plastidic)
- CDPDIACYLGLYCEROL + sn-glycerol 3-phosphate -> L-1-PHOSPHATIDYL-GLYCEROL-P + H+ + CMP in the endoplasmicReticulum. phosphatidylglycerolphosphate synthase;CDP-diacylglycerol glycerol-3-phosphate 3-phosphatidyltransferase;CDP-diacylglycerol--glycerol-3-phosphate 3-phosphatidyltransferase;CDP-diacylglycerolmdashglycerol-3-phosphate 3-phosphatidyltransferase (EC 2.7.8.5), encoded by KAI7840613.1 or KAI7835424.1.
- H2O + L-1-PHOSPHATIDYL-GLYCEROL-P -> phosphate + L-1-PHOSPHATIDYL-GLYCEROL in the mitochondrion. phosphatidylglycerophosphatase;phosphatidylglycerolphosphate phosphatase (EC 3.1.3.27), encoded by KAI7842791.1.

phosphatidylglycerol biosynthesis II (non-plastidic)
- CDPDIACYLGLYCEROL + sn-glycerol 3-phosphate -> L-1-PHOSPHATIDYL-GLYCEROL-P + H+ + CMP in the endoplasmicReticulum. phosphatidylglycerolphosphate synthase;CDP-diacylglycerol glycerol-3-phosphate 3-phosphatidyltransferase;CDP-diacylglycerol--glycerol-3-phosphate 3-phosphatidyltransferase;CDP-diacylglycerolmdashglycerol-3-phosphate 3-phosphatidyltransferase (EC 2.7.8.5), encoded by KAI7840613.1 or KAI7835424.1.
- H2O + L-1-PHOSPHATIDYL-GLYCEROL-P -> phosphate + L-1-PHOSPHATIDYL-GLYCEROL in the mitochondrion. phosphatidylglycerophosphatase;phosphatidylglycerolphosphate phosphatase (EC 3.1.3.27), encoded by KAI7842791.1.